pyrimidine ribonucleosides salvage I

Organism: Zea mays CML52
Source: MaizeGDB_E2P2_CML52 E2P2 pathway table (computationally predicted pathway/genome database)

Identifier: PWY-7193
Pathway class: Pyrimidine Nucleotide Salvage
Linked pathways: CMP -> CMP phosphorylation; UMP -> UTP and CTP de novo biosynthesis
Evidence in the reference record: experimental

Summary (from the reference record of this pathway):
General Background The essential ribonucleoside triphosphates (UTP and CTP) can be synthesized either de novo (see superpathway of pyrimidine ribonucleotides de novo biosynthesis) or by utilizing free pyrimidine bases (uracil and cytosine) or their nucleosides (uridine and cytidine) by importing them from the environment. Both free bases and nucleosides can be imported into the cell by specialized transporters [PMID 8982282, 22616996, 22857534]. On the other hand, nucleotides (which are phosphorylated) can not be imported due to their negative charge, and thus can not be salvaged from the environment. Salvage is very important for many types of organisms and cells. Studies with the plant Arabidopsis thaliana showed that uracil salvage is necessary for early development [PMID 19563437] and that uridine salvage plays a crucial role in photoassimilate allocation and partioning [PMID 21828290]. The inability to salvage uracil caused a light-dependent dramatic pale-green to albino phenotype, dwarfism and the inability to produce viable progeny in loss-of-function mutants [PMID 19563437]. In mammals it is generally accepted that only the liver and kidney maintain de novo pyrimidine and purine synthesis, and supply other tissues and organs, including the brain, with pyrimidine nucleosides (mainly uridine) and purine nucleosides and bases for nucleotide synthesis [PMID 11782482, 15772079, 16769123]. Any of the pyrimidine bases and pyrimidine nucleosides can in theory serve as a total source of pyrimidine for ribonucleoside triphosphates biosynthesis (and subsequently for deoxyribonucleoside triphosphates synthesis). It is well documented that yeast prefer to salvage nucleobases, while animals prefer the salvage of nucleosides. About This Pathway The key enzyme in this salvage pathway is uridine-cytidine kinase (also known as uridine kinase, EC 2.7.1.48). This enzyme catalyzes the phosphorylation of the nucleosides uridine and cytidine to their monophosphate forms. The enzyme is found in archaea, bacteria, fungi, plants and animals, although some differences exists among the enzymes. For example, the enzyme from Escherichia coli prefers GTP as the phosphate donor [PMID 211379], while the mammalian enzyme prefers ATP. The enzymes from Arabidopsis thaliana are dual-domain proteins, with the second domain resembling EC 2.4.2.9, uracil phosphoribosyltransferase, although they were shown to lack such activity [PMID 19563437]. Another enzyme that participates in the salvage of nucleosides is cytidine deaminase (EC 3.5.4.5). It has been shown in Escherichia coli that exogenously supplied cytidine is not directly converted to CMP. Instead, a very active cytidine deaminase converts it rapidly to uridine, which is phosphorylated to UMP, and eventually converted to UTP and CTP. However, exogenously supplied cytidine will be phosphorylated to CMP if cytidine deaminase is blocked by mutation. This pathway was shown to be the exclusive pyrimidine ribonucleoside salvage pathway operating in potato tubers [PMID 12244448].

Reactions in order:
1. H+ + H2O + cytidine => uridine + ammonium (EC 3.5.4.5; CYTIDEAM2-RXN)
   enzyme: cytidine deaminase, encoded by Zm00019ab146260, Zm00019ab348870, Zm00019ab438940
2. uridine + ATP => H+ + UMP + ADP (EC 2.7.1.48; URIDINEKIN-RXN)
   enzyme: uridine/cytidine kinase, encoded by Zm00019ab002000, Zm00019ab035930, Zm00019ab047530, Zm00019ab099560, Zm00019ab129400, Zm00019ab200240, Zm00019ab218900, Zm00019ab231130, Zm00019ab242080, Zm00019ab361210, Zm00019ab406890
3. cytidine + ATP => CMP + ADP + H+ (EC 2.7.1.48, 2.7.1.213; CYTIKIN-RXN)
   no enzyme is linked to this step in the database

Genes (14): Zm00019ab146260, Zm00019ab348870, Zm00019ab438940, Zm00019ab002000, Zm00019ab035930, Zm00019ab047530, Zm00019ab099560, Zm00019ab129400, Zm00019ab200240, Zm00019ab218900, Zm00019ab231130, Zm00019ab242080, Zm00019ab361210, Zm00019ab406890
